Gemmobacter-aquarius (paromita98/RECONSTRUCTION-OF-GENOME-SCALE-METABOLIC-MODEL): 1,2-dichlorobenzene degradation
Organism: Paragemmobacter aquarius
4 reactions.

1. rxn04646, EC 1.14.12.26
   H+ + O2 + NADH + Trichlorobenzene A => NAD + 3,4,6-Trichloro-cis-1,2-dihydroxycyclohexa-3,5-diene  (cytosol)

2. rxn04671, EC 1.14.12.26
   H+ + O2 + NADH + Chlorobenzene => NAD + 3-Chloro-cis-1,2-dihydroxycyclohexa-3,5-diene  (cytosol)

3. RXN-9853, EC 1.14.12.26
   H+ + O2 + NADH + 1,3-Dichlorobenzene => NAD + (1R,2S)-3,5-dichlorocyclohexa-3,5-diene-1,2-diol  (cytosol)

4. RXN-9878, EC 1.14.12.26
   H+ + O2 + NADH + o-Dichlorobenzene => NAD + (1R,2S)-3,4-dichlorocyclohexa-3,5-diene-1,2-diol  (cytosol)